Fluorobenzoate degradation - Roseateles amylovorans
KEGG pathway roi00364
Organism: Roseateles amylovorans (Prokaryotes > Bacteria > Betaproteobacteria > Roseateles)
The steps and any description are KEGG's general ones. This genome's genes are matched to them by orthology.
Only part of this genome's gene assignments is listed here.
Class: Metabolism > Xenobiotics biodegradation and metabolism

Reactions:
- 5-Fluoromuconolactone => 2-Maleylacetate. 5-Fluoromuconolactone + H2O <=> 2-Maleylacetate + Hydrofluoric acid (R08120, EC 3.1.1.45). Catalysed by carboxymethylenebutenolidase: N4261_07070.
- 4-Fluoromuconolactone => 2-Maleylacetate. 4-Fluoromuconolactone + H2O <=> 2-Maleylacetate + Hydrofluoric acid (R08121, EC 3.1.1.45). Catalysed by carboxymethylenebutenolidase: N4261_07070.
